Reactions with no subsystem in Ellagibacter isourolithinifaciens
Subsystem of 2137581.3 (emmamglass/ProbioticsAndWomensHealth), a genome-scale metabolic model of Ellagibacter isourolithinifaciens. It holds 92 reactions and 81 genes.
Identifiers like gpa:GPA_04770 are KEGG genes, often of other species, which seem to stand in for this genome's matching genes.

1. Os03g0599800 protein, EC 5.4.99.30
   UDP-L-arabinofuranose <=> UDP-L-arabinose  (cytosol)
   Genes: gpa:GPA_04770

2. 2-oxoglutarate synthase, EC 1.2.7.3
   CO2 + Succinyl-CoA + Reducedferredoxin + H+ <=> CoA + 2-Oxoglutarate + Oxidizedferredoxin  (cytosol)
   Genes: ele:Elen_1703 or dti:Desti_0014 or dal:Dalk_2231 or ele:Elen_1705 or tmm:Tmari_1767 or aeq:AEQU_1114 or gpa:GPA_28830 or tpt:Tpet_0048

3. (FeFe)-hydrogenase, EC 1.12.7.2, 1.12.99.-
   2 H+ + 2 Reducedferredoxin <=> 2 Oxidizedferredoxin + H2  (cytosol)
   Genes: ppd:Ppro_3524 or mhu:Mhun_2588 or mka:MK0267 or mez:Mtc_2479 or dalk:DSCA_39340

4. RXN-11281
   neryl cation <=> alpha-terpinyl cation + H2  (cytosol)

5. RXN-11289
   Isopentenyldiphosphate + DMAPP + H2 <=> neryl diphosphate + PPi + 4 H+  (cytosol)

6. RXN-11280
   neryl diphosphate + 3 H+ <=> neryl cation + PPi  (cytosol)

7. 1,2-Dihydroxy-1,2-dihydrophenylacetyl-CoA Hydratase/Isomerase/Ketothiolase complex
   1,2-Dihydroxy-1,2-dihydrophenylacetyl-CoA + 2 H2O + CoA <=> (3S)-3-Hydroxyadipyl-CoA + Acetyl-CoA + H+ + H2  (cytosol)

8. acetyl-CoA:phosphinothricin N-acetyltransferase, EC 2.3.1.183
   L-2-Amino-4-(hydroxymethylphosphinyl)butanoate + Acetyl-CoA <=> N-Acetylphinothricin + CoA + H+  (cytosol)
   Genes: sxi:SXIM_43020

9. Acetyl-Coa Carboxylase (Biotin-Dependent), EC 6.4.1.2
   Acetyl-CoA + Carboxybiotin-carboxyl-carrier protein <=> Malonyl-CoA + Holo-[carboxylase]  (cytosol)
   Genes: lfr:LC40_0226

10. biotin carboxylase, EC 6.3.4.14
   ATP + H2CO3 + Holo-[carboxylase] <=> Carboxybiotin-carboxyl-carrier protein + ADP + Phosphate + H+  (cytosol)
   Genes: eyy:EGYY_05880 or lmir:NCTC12852_02435 or gpa:GPA_25930

11. Fatty acid oxidation (octadecanoate)
   8 NADH + PPi + AMP + 9 Acetyl-CoA + 9 H+ + 8 FADH2 => ocdca + 8 H2O + ATP + 8 NAD + 9 CoA + 8 FAD  (cytosol)

12. Lysophospholipase L1 (2-acylglycerophosphotidate, n-C18:0) (periplasm), EC 3.1.1.5
   1-octadecanoyl-sn-glycerol 3-phosphate + H2O <=> H+ + Glycerol-3-phosphate + ocdca  (cytosol)

13. Lysophospholipase L2 (2-acylglycerophosphotidate, n-C14:0), EC 3.1.1.5
   2-tetradecanoyl-sn-glycerol 3-phosphate + H2O <=> Myristic acid + 2 H+ + Glycerol-3-phosphate  (cytosol)

14. Phosphatidylglycerol synthase (n-C14:0), EC 2.7.8.5
   CDP-1,2-ditetradecanoylglycerol + Glycerol-3-phosphate <=> Phosphatidylglycerophosphate ditetradecanoyl + CMP  (cytosol)

15. Lipid composition
   0.005 Phosphatidylglycerophosphate ditetradecanoyl + 0.005 Phosphatidylglycerophosphate dihexadecanoyl + 0.005 Phosphatidylglycerol dioctadecanoyl + 0.005 Diglucosyl-1,2 dipalmitoylglycerol + 0.005 Diglucosyl-1,2 dimyristoylglycerol + 0.005 Monoglucosyl-1,2 dipalmitoylglycerol + 0.005 Monoglucosyl-1,2 dimyristoylglycerol => Lipid  (cytosol)

16. Biomass Reaction
   0.4 Protein biosynthesis + 0.15 RNA transcription + 0.05 DNA replication + 0.05 Lipid + 0.2 Cell Wall polymer + 0.2 Cofactor Pool + 20 H2O + 20 ATP => Biomass + 20 ADP + 20 Phosphate  (cytosol)

17. Lysophospholipase L2 (2-acylglycerophosphotidate, n-C16:0), EC 3.1.1.5
   H2O + 2-hexadecanoyl-sn-glycerol 3-phosphate <=> 2 H+ + Glycerol-3-phosphate + Palmitate  (cytosol)

18. Phosphatidylglycerol synthase (n-C16:0), EC 2.7.8.5
   Glycerol-3-phosphate + CDP-1,2-dihexadecanoylglycerol <=> Phosphatidylglycerophosphate dihexadecanoyl + CMP  (cytosol)

19. Phospholipase A1 (phosphatidate, n-C16:0) (periplasm), EC 3.1.1.32
   1,2-dihexadecanoyl-sn-glycerol 3-phosphate + H2O <=> 2-hexadecanoyl-sn-glycerol 3-phosphate + H+ + Palmitate  (cytosol)

20. Phospholipase A1 (phosphatidate, n-C14:0) (periplasm), EC 3.1.1.32
   H2O + 1,2-ditetradecanoyl-sn-glycerol 3-phosphate <=> H+ + Myristic acid + 2-tetradecanoyl-sn-glycerol 3-phosphate  (cytosol)

21. Phospholipase A2 (phosphatidate, n-C18:0) (periplasm), EC 3.1.1.4
   H2O + 1,2-dioctadecanoyl-sn-glycerol 3-phosphate <=> 2 H+ + ocdca + 1-octadecanoyl-sn-glycerol 3-phosphate  (cytosol)

22. Fatty acid oxidation (tetradecanoate)
   6 NADH + PPi + AMP + 7 Acetyl-CoA + 7 H+ + 6 FADH2 => 6 H2O + ATP + 6 NAD + 7 CoA + 6 FAD + Myristic acid  (cytosol)

23. Fatty acid oxidation (n-C16:0)
   7 NADH + PPi + AMP + 8 Acetyl-CoA + 8 H+ + 7 FADH2 => 7 H2O + ATP + 7 NAD + 8 CoA + 7 FAD + Palmitate  (cytosol)

24. Cofactor Pool
   0.005 Folate + 0.005 Mn2+ + 0.005 BIOT + 0.005 PAN + 0.005 Pyridoxol + 0.005 Nicotinamide + 0.005 ABEE + 0.005 Riboflavin + 0.005 Thiamin + 0.005 Co2+ + 0.005 Mg + 0.005 Na+ + 0.005 Ca2+ + 0.005 Fe2+ + 0.005 K+ + 0.005 Cl- + 0.005 Acetyl-CoA + 0.0005 CoA + 0.0005 FAD + 0.005 NAD + 0.005 NADH + 0.005 NADP + 0.005 NADPH + 0.005 ATP + 0.005 ADP + 0.5 Phosphate + 0.005 PPi + 0.005 GTP + 0.005 GDP => Cofactor Pool  (cytosol)

25. rxn41598_c, EC 1.18.6.2
   40 H2O + 40 ATP + N2 + 12 Reduced-ferredoxins <=> 40 ADP + 40 Phosphate + 2 NH3 + 26 H+ + 3 H2 + 12 Oxidized-ferredoxins  (cytosol)

26. Phenylacetyl-CoA oxygenase/reductase
   O2 + Phenylacetyl-CoA + H2 <=> 1,2-Dihydroxy-1,2-dihydrophenylacetyl-CoA  (cytosol)

27. rxn41785_c, EC 1.17.1.11
   NAD + 2 Formate + 2 Oxidized-ferredoxins <=> NADH + 2 CO2 + H+ + 2 Reduced-ferredoxins  (cytosol)

28. RXN-11287
   alpha-terpinyl cation <=> H+ + (-)-beta-Phellandrene  (cytosol)

29. 4-(phosphonooxy)threonine:NAD oxidoreductase, EC 1.1.1.262
   NAD + 4-(Phosphonooxy)-threonine => NADH + CO2 + 3-Amino-2-oxopropyl phosphate  (cytosol)
   Genes: rhj:HZY79_12550

30. Pled, EC 2.7.7.65
   2 GTP <=> cdiGMP + 2 PPi + 2 H+  (cytosol)
   Genes: ank:AnaeK_3557 or mam:Mesau_03856 or mgm:Mmc1_2943 or mbd:MEBOL_006620 or gog:C1280_28080 or man:A11S_2105 or afw:Anae109_4141 or ccro:CMC5_062170

31. Purine-Nucleoside:Phosphate Ribosyltransferase, EC 2.4.2.1
   Purine + Ribose 1-phosphate => Nebularine + Phosphate  (cytosol)
   Genes: gpa:GPA_02400 or ols:Olsu_1422

32. tRNA-guanine:queuine tRNA-ribosyltransferase, EC 2.4.2.29
   Base Q + tRNA guanine <=> tRNA queuine + Guanine  (cytosol)
   Genes: aeq:AEQU_0704 or psf:PSE_3210

33. O3-Acetyl-L-serine acetate-lyase (adding hydrogen sulfide), EC 2.5.1.47, 2.5.1.49
   H2S2O3 + O-Acetyl-L-serine + trdrd <=> Acetate + L-Cysteine + H+ + Sulfite + trdox  (cytosol)
   Genes: rch:RUM_07500 or ddt:AAY81_09225 or aeq:AEQU_1955

34. Hydrogen Sulfide Nadp Oxidoreductase
   3 H2O + NADP + H2S <=> NADPH + 5 H+ + Sulfite  (cytosol)
   Genes: ttm:Tthe_0147 or cace:CACET_c04130 or psyt:DSAG12_03221 or rpc:RPC_0660

35. O-Succinylhomoserine (Thiol)-Lyase, EC 2.5.1.48
   L-Cysteine + O-Succinyl-L-homoserine => Cystathionine + Succinate + H+  (cytosol)
   Genes: cbac:JI75_06640

36. protoporphyrinogen oxidase (anaerobic), EC 1.3.3.4
   3 Fumarate + ProtoporphyrinogenIX <=> 3 Succinate + Protoporphyrin  (cytosol)

37. protoporphyrinogen oxidase anaerobic
   ProtoporphyrinogenIX <=> 6 H+ + Protoporphyrin  (cytosol)

38. Protein biosynthesis
   0.5 L-Alanine + 0.25 L-Arginine + 0.5 L-Asparagine + 0.5 L-Aspartate + 0.05 L-Cysteine + 0.25 L-Glutamine + 0.5 L-Glutamate + 0.5 Glycine + 0.05 L-Histidine + 0.5 L-Isoleucine + 0.5 L-Leucine + 0.5 L-Lysine + 0.25 L-Methionine + 0.5 L-Phenylalanine + 0.25 L-Proline + 0.5 L-Serine + 0.5 L-Threonine + 0.05 L-Tryptophan + 0.25 L-Tyrosine + 0.5 L-Valine + H2O + 20 ATP => Protein biosynthesis + 20 ADP + 20 Phosphate  (cytosol)

39. N-Acetylmuramoyl-Ala amidohydrolase, EC 3.5.1.28
   N-Acetylmuramoyl-Ala + H2O <=> N-Acetyl-D-muramoate + L-Alanine  (cytosol)
   Genes: erz:ER308_10870 or bko:CKF48_14620 or roc:HF520_02550 or dku:Desku_2110 or cbf:CLI_3252

40. UDP-glucose:ditrans,octacis-undecaprenyl-phosphate glucose phosphotransferase, EC 2.7.8.31
   (2Z,6Z,10Z,14Z,18Z,22Z,26Z,30Z,34E,38E)-3,7,11,15,19,23,27,31,35,39,43-undecamethyltetratetraconta-2,6,10,14,18,22,26,30,34,38,42-undecaen-1-yl phosphate + UDP-glucose <=> alpha-D-Glucopyranosyl-diphospho-ditrans,octacis-undecaprenol + UMP  (cytosol)
   Genes: btho:Btheta7330_02882 or hmu:Hmuk_1450 or hrr:HZS55_05840

41. NADH:(quinone-acceptor) oxidoreductase, EC 1.6.5.2
   Vitamin K + NADH + H+ <=> Reduced Vitamin K + NAD  (cytosol)
   Genes: dwd:DSCW_49790 or dat:HRM2_16600 or ppol:X809_34520 or cpip:CJF12_18690 or poa:CW731_01790

42. Monocarboxylic acid amide amidohydrolase, EC 3.5.1.4
   Monocarboxylic acid amide + H2O <=> Carboxylic acid + NH3  (cytosol)
   Genes: lagg:B0E33_10030 or ele:Elen_2928 or gpa:GPA_11950

43. dTDPglucose 4-epimerase, EC 5.1.3.2
   dTDPglucose <=> dTDP-galactose  (cytosol)
   Genes: eyy:EGYY_29080

44. Atp:L-Selenomethione S-Adenosyltransferase, EC 2.5.1.6
   Selenomethionine + H2O + ATP <=> Se-Adenosylselenomethionine + Phosphate + PPi + H+  (cytosol)
   Genes: eyy:EGYY_29210

45. ATP:N-acetyl-D-glucosamine 1-phosphotransferase, EC 2.7.1.162
   N-Acetyl-beta-D-glucosamine + ATP <=> 2-acetamido-2-deoxy-1-O-phosphonato-alpha-D-glucopyranose + ADP + H+  (cytosol)
   Genes: pdt:Prede_2170 or mamo:A6B35_04940

46. CTP:tRNA cytidylyltransferase, EC 2.7.7.72
   tRNA with a 3' cytidine + CTP <=> tRNA with a 3' CC + PPi + H+  (cytosol)
   Genes: ele:Elen_2057

47. ATP:tRNA adenylyltransferase, EC 2.7.7.72
   tRNA with a 3' CC + ATP <=> tRNA with a 3' CCA end + PPi + H+  (cytosol)
   Genes: ele:Elen_2057

48. (S)-2-Acetolactate pyruvate-lyase (carboxylating), EC 2.2.1.6
   2-Hydroxyethyl-ThPP + Pyruvate <=> (2S)-2-hydroxy-2-methyl-3-oxobutanoate + TPP  (cytosol)
   Genes: ele:Elen_1877 or ele:Elen_1876

49. (S)-2-Aceto-2-hydroxybutanoate pyruvate-lyase (carboxylating), EC 2.2.1.6
   2-Oxobutyrate + 2-Hydroxyethyl-ThPP <=> 2-Aceto-2-hydroxybutanoate + TPP  (cytosol)
   Genes: ele:Elen_1877 or ele:Elen_1876

50. 2-Acetolactate pyruvate-lyase (carboxylating), EC 2.2.1.6
   Pyruvate + 2-Hydroxyethyl-ThPP <=> TPP + ALCTT  (cytosol)
   Genes: ele:Elen_1877 or ele:Elen_1876

51. Histidinol dehydrogenase, EC 1.1.1.23
   H2O + 2 NAD + L-Histidinol <=> 2 NADH + 3 H+ + L-Histidine  (cytosol)
   Genes: eyy:EGYY_20080

52. 3'(2'),5'-BISPHOSPHATE-NUCLEOTIDASE-RXN, EC 3.1.3.7
   H2O + Adenosine 3-5-bisphosphate => Phosphate + AMP  (cytosol)
   Genes: dal:Dalk_2742 or eyy:EGYY_12700 or kst:KSMBR1_2007

53. R05617_c
   14 Farnesylfarnesylgeraniol + 37 1-4-Dihydroxy-2-naphthoate <=> 27 CO2 + 14 PPi + 135 H+ + 47 2dmmq7  (cytosol)
   Genes: eyy:EGYY_13910

54. 2-dehydro-L-idonate:NADP+ 5-oxidoreductase, EC 1.1.1.274
   2-Dehydro-D-galactonate + NADP <=> 2,5-diketo-D-gluconate + NADPH + H+  (cytosol)
   Genes: mdx:BTO20_23310

55. Acylphosphatase, EC 3.6.1.7
   1,3-Bisphospho-D-glycerate + H2O => Phosphate + H+ + 3-Phosphoglycerate  (cytosol)
   Genes: phy:AJ81_00470

56. [enzyme]-S-sulfanylcysteine:tRNA-uridine sulfurtransferase(ATP-hydrolysing), EC 2.8.1.4
   tRNA uridine + C15812 + ATP <=> tRNA containing s2U + C15811 + PPi + AMP  (cytosol)
   Genes: cbac:JI75_03400

57. ATP:adenylylsulfate 3'-phosphotransferase, EC 2.7.1.25
   ATP + Adenylylselenate <=> 3'-Phosphoadenylylselenate + ADP + H+  (cytosol)
   Genes: hdt:HYPDE_32503 or ahu:A6A40_03165 or ssam:E3D00_04020 or ocm:CBP12_04055 or pmob:HG718_01310

58. Nicotinate Nucleotide Pyrophosphate Phosphoribosyltransferase Carboxylating
   3 Quinolinate + H+ + 5 PRPP => 6 PPi + 13 CO + 3 Nicotinate ribonucleotide  (cytosol)
   Genes: hsn:DV733_05360

59. 3-Methyl-2-Oxobutanoate:Lipoamide Oxidoreductase(Decarboxylating And Acceptor-2-Methylpropanoylating), EC 1.2.4.4
   Lipoamide + H+ + 3-Methyl-2-oxobutanoate => S-(2-Methylpropionyl)-dihydrolipoamide + CO2  (cytosol)
   Genes: nba:CUN60_05185

60. 2-oxoisovalerate dehydrogenase, putative / 3-methyl-2-oxobutanoate dehydrogenase, putative / branched-chain alpha-keto acid dehydrogenase E1 alpha subunit, putative, EC 1.2.4.4
   2-Oxo-3-methylvalerate + H+ + Lipoamide <=> S-(2-Methylbutanoyl)-dihydrolipoamide + CO2  (cytosol)
   Genes: nba:CUN60_05185

61. Aconitate Hydratase, Glyoxysome, EC 4.2.1.3
   Citrate <=> Isocitrate  (cytosol)
   Genes: caer:CSV91_08490

62. Se-Adenosylselenohomocysteine hydrolase, EC 3.3.1.1
   Se-Adenosylselenohomocysteine + H2O <=> Selenohomocysteine + Adenosine  (cytosol)
   Genes: stl:stu0293

63. Glycodeoxycholate amidohydrolase, EC 3.5.1.24
   Glycodeoxycholate + H2O <=> Deoxycholate + Glycine  (cytosol)
   Genes: bde:BDP_1106

64. Taurodeoxycholate amidohydrolase, EC 3.5.1.24
   Taurodeoxycholate + H2O <=> Taurine + Deoxycholate  (cytosol)
   Genes: bde:BDP_1106

65. CDP-Diacylglycerol pyrophostatase (n-C16:0), EC 3.6.1.26
   CDP-1,2-dihexadecanoylglycerol + H2O <=> CMP + H+ + 1,2-dihexadecanoyl-sn-glycerol 3-phosphate  (cytosol)

66. diacylglycerol kinase (n-C16:0), EC 2.7.1.107
   1,2-Diacyl-sn-glycerol dihexadecanoyl + ATP <=> ADP + 1,2-dihexadecanoyl-sn-glycerol 3-phosphate  (cytosol)

67. DNA replication
   dATP + 0.5 dCTP + TTP + 0.5 dGTP + 4 ATP + H2O => DNA replication + 4 ADP + 4 Phosphate + PPi  (cytosol)

68. diacylglycerol kinase (n-C14:0), EC 2.7.1.107
   1,2-Diacyl-sn-glycerol ditetradecanoyl + ATP <=> 1,2-ditetradecanoyl-sn-glycerol 3-phosphate + ADP  (cytosol)

69. CDP-Diacylglycerol pyrophostatase (n-C14:0), EC 3.6.1.26
   CDP-1,2-ditetradecanoylglycerol + H2O <=> CMP + H+ + 1,2-ditetradecanoyl-sn-glycerol 3-phosphate  (cytosol)

70. rxn11036
   Dimethylacryloyl-CoA + H2O + ATP + CO2 => 3-Methylglutaconyl-CoA + ADP + Phosphate + 2 H+  (cytosol)

71. Ferrocytochrome C Oxygen Oxidoreductase
   3 O2 + 12 H+ + 4 Cytochrome c2+ <=> 6 H2O + 4 Cytochrome c3+  (cytosol)

72. Teichoic acid biosynthesis
   N-Acetyl-beta-D-mannosaminyl-1,4-N-acetyl-D- glucosaminyldiphosphoundecaprenol + CDPglycerol => CMP + Teichoic acid  (cytosol)

73. Gram positive cell wall biosynthesis
   0.05 Teichoic acid + 1.5 generic peptidoglycan (mass) => Cell Wall polymer  (cytosol)

74. alcohol dehydrogenase [NAD(P)+], EC 1.1.1.71
   NAD + Fenchyl alcohol <=> NADH + H+ + Geranial  (cytosol)

75. Aldehyde Dehydrogenase [Nad(P)+], EC 1.2.1.5
   Geranial + H2O + NADP + 2 H+ <=> NADPH + Decanoate  (cytosol)

76. Deoxycytidine kinase, EC 2.7.1.74
   dGTP + Deoxycytidine <=> ADP + H+ + dCMP  (cytosol)

77. 4-Aminobenzoate Hydroxylase, EC 1.14.13.27
   O2 + 2 H+ + ABEE + NADH-P-OR-NOP <=> p-Aminophenol + H2O + CO2 + NAD(P)+  (cytosol)

78. Nitric Oxide,Nad(P)H:Oxygen Oxidoreductase, EC 1.14.12.17
   2 NO + NADH-P-OR-NOP + 2 O2 <=> 2 Nitrate + NAD(P)+ + H+  (cytosol)

79. Nitrite:Nitrite Oxidoreductase, EC 1.7.6.1
   3 Nitrite <=> H2O + H+ + Nitrate + 2 NO  (cytosol)

80. rxn40643_c, EC 1.14.14.47
   4 O2 + 2 L-Arginine + 4 H+ + 3 Reduced-flavodoxins <=> 4 H2O + 2 Citrulline + 2 NO + 3 Oxidized-flavodoxins  (cytosol)

81. nitric oxide, NADPH2:oxygen oxidoreductase, EC 1.14.12.17
   NADPH + 2 O2 + 2 NO => NADP + H+ + 2 Nitrate  (cytosol)

82. RNA transcription
   0.5 CTP + 0.5 UTP + 2 ATP + 0.5 GTP + H2O => RNA transcription + 2 ADP + 2 Phosphate + PPi  (cytosol)

83. mevalonate kinase (utp)
   Mevalonic acid + UTP <=> UDP + H+ + 5-phosphomevalonate  (cytosol)

84. Deoxycytidine kinase, EC 2.7.1.74
   ATP + Deoxycytidine => H+ + dCMP + dGDP  (cytosol)

85. palmitoyl-UDP-glucosyltransferase (monoglucosyl)
   UDP-glucose + 1,2-Diacyl-sn-glycerol dihexadecanoyl <=> UDP + Monoglucosyl-1,2 dipalmitoylglycerol  (cytosol)

86. palmitoyl-UDP-glucosyltransferase (diglucosyl)
   Monoglucosyl-1,2 dipalmitoylglycerol + UDP-glucose <=> Diglucosyl-1,2 dipalmitoylglycerol + UDP  (cytosol)

87. Sodium Pump, EC 3.6.3.9, 7.2.2.l
   3 Na+ [extracellular] + H2O [extracellular] + ATP [cytosol] + 2 K+ [extracellular] <=> 2 K+ [cytosol] + 3 Na+ [cytosol] + ADP [cytosol] + Phosphate [cytosol] + H+ [cytosol]

88. Peptidoglycan synthesis
   Undecaprenyl-diphospho-N-acetylmuramoyl-(N-acetylglucosamine)-L-alanyl-gamma-D-glutamyl-L-lysyl-D-alanyl-D-alanine + Undecaprenyl-diphospho-N-acetylmuramoyl--N-acetylglucosamine-L-ala-D-glu-meso-2-6-diaminopimeloyl-D-ala-D-ala + 4 ATP + H2O => generic peptidoglycan (mass) + Bactoprenyl diphosphate + 0.5 D-Alanine + 4 ADP + 4 Phosphate  (cytosol)

89. myristoyl-UDP-glucosyltransferase (monoglucosyl)
   UDP-glucose + 1,2-Diacyl-sn-glycerol ditetradecanoyl <=> UDP + Monoglucosyl-1,2 dimyristoylglycerol  (cytosol)

90. myristoyl-UDP-glucosyltransferase (diglucosyl)
   Monoglucosyl-1,2 dimyristoylglycerol + UDP-glucose <=> Diglucosyl-1,2 dimyristoylglycerol + UDP  (cytosol)

91. cardiolipin hydrolase (periplasm, n-C18:0)
   cardiolipin tetraoctadecanoyl + H2O <=> 1,2-dioctadecanoyl-sn-glycerol 3-phosphate + Phosphatidylglycerol dioctadecanoyl  (cytosol)

92. cardiolipin synthase (periplasmic, n-C18:0)
   2 Phosphatidylglycerol dioctadecanoyl <=> Glycerol + cardiolipin tetraoctadecanoyl  (cytosol)